AMP biosynthesis via de novo pathway in Aquicella siphonis

Class: Purine metabolism. Proteins placed by automatic annotation (unreviewed entries).

Sub-pathway: AMP from IMP
Step 2 of 2: adenylosuccinate lyase (EC 4.3.2.2). Genes: purB (AQUSIP_14660, A0A5E4PIH6)
  N(6)-(1,2-dicarboxyethyl)-AMP = fumarate + AMP [RHEA:16853]
  (2S)-2-[5-amino-1-(5-phospho-beta-D-ribosyl)imidazole-4-carboxamido]succinate = 5-amino-1-(5-phospho-beta-D-ribosyl)imidazole-4-carboxamide + fumarate [RHEA:23920]
